Organism: Capsicum annuum
Source: MapMan bin assignment (PLAZA 5.0)

Contact site protein (9):
CAN.G761.20 CAN.G223.6 CAN.G1227.13 CAN.G1469.6 CAN.G134.211 CAN.G845.18 CAN.G1872.9 CAN.G330.8 CAN.G1748.1

Actin-binding protein (1):
CAN.G426.29

MapMan bin: Cytoskeleton organisation > endoplasmic reticulum-cytoskeleton-plasma membrane interface
Identifier: 20.7
Parent bin: Cytoskeleton organisation
Child terms with annotated genes: Cytoskeleton organisation > endoplasmic reticulum-cytoskeleton-plasma membrane interface > contact site protein (VAP27) (9); Cytoskeleton organisation > endoplasmic reticulum-cytoskeleton-plasma membrane interface > actin-binding protein (NET3) (1)
